microRNA family: miR-500-3p/501-3p (seed AUGCACC)
Species: Rattus norvegicus
Database: TargetScanHuman 8.0
Description: Members: rno-miR-500-3p AAUGCACCUGGGCAAGGGUUCA; rno-miR-501-3p AAUGCACCCGGGCAAGGAUUUGG
Method: default predictions from seed matches in 3' UTRs; a lower score predicts stronger repression; sites lie in this species' sequence aligned to the human 3' UTR, and genes are matched by the human symbol

Cumulative weighted context++ score -0.4 or lower (15):
- Arpp21 (cAMP regulated phosphoprotein 21)
- Cbll1 (Cbl proto-oncogene like 1)
- Hoxd10 (homeo box D10)
- Mycn (MYCN proto-oncogene, bHLH transcription factor)
- Mynn (myoneurin)
- Myo1d (myosin ID)
- Nap1l5 (nucleosome assembly protein 1-like 5)
- Ndufa6 (NADH:ubiquinone oxidoreductase subunit A6)
- Peg10 (paternally expressed 10)
- Phox2b (paired-like homeobox 2b)
- Rbms1 (RNA binding motif, single stranded interacting protein 1)
- RP11-195F19.5
- Samd12 (sterile alpha motif domain containing 12)
- Slc32a1 (solute carrier family 32 member 1)
- Tshz3 (teashirt zinc finger homeobox 3)

Score from -0.4 to -0.2 (50):
9330159F19Rikl, Adamts3, Adcy2, Ahr, Anp32e, B4galnt3, Bcl7a, Cdk6, Cit, Cldn11, Csde1, Elavl2, Esrrg, Evx2, Fzd4, Gan, Hmgn3, Kcna1, Kctd9, Kdm4a, Kdm7a, KIAA0087, Kpna4, Kras, Lin7c,
Lysmd3, Ncoa4, Pafah1b1, Pou4f1, Ppp2r2c, Ppp2r5e, Psmd11, Rai14, Rap1a, Reep5, Rnf215, Sema3c, Shprh, Snx13, Snx30, Sox4, Stim2, Tenm2, Ube2e2, Usp38, Yy1, Zfhx4, Zmym4, ZNF207, Zranb2

Score weaker than -0.2, or not scored (105):
- Abi2 (abl-interactor 2)
- Acacb (acetyl-CoA carboxylase beta)
- Actn1 (actinin, alpha 1)
- Acvr2b (activin A receptor type 2B)
- Agfg1 (ArfGAP with FG repeats 1)
- Ahcyl1 (adenosylhomocysteinase-like 1)
- Amer2 (APC membrane recruitment protein 2)
- Apc (APC regulator of WNT signaling pathway)
- Arid5b (AT-rich interaction domain 5B)
- Arih1 (ariadne RBR E3 ubiquitin protein ligase 1)
- Atxn3 (ataxin 3)
- Bmpr2 (bone morphogenetic protein receptor type 2)
- Bri3bp (Bri3 binding protein)
- Cacna1e (calcium voltage-gated channel subunit alpha1 E)
- Cadm1 (cell adhesion molecule 1)
- Cald1 (caldesmon 1)
- Cbfa2t2 (CBFA2/RUNX1 partner transcriptional co-repressor 2)
- Ccdc50 (coiled-coil domain containing 50)
- Cdh5 (cadherin 5)
- Clec14a (C-type lectin domain containing 14A)
- Col10a1 (collagen type X alpha 1 chain)
- Cpeb2 (cytoplasmic polyadenylation element binding protein 2)
- Cramp1 (cramped chromatin regulator 1)
- Csnk1a1 (casein kinase 1, alpha 1)
- CXorf23
- Dcc (DCC netrin 1 receptor)
- Dclk1 (doublecortin-like kinase 1)
- Ddi2 (DDI proteasomal shuttling factor 2)
- Dlgap2 (DLG associated protein 2)
- Eml6 (EMAP like 6)
- Fam131b (family with sequence similarity 131, member B)
- Fbn2 (fibrillin 2)
- Fjx1 (four-jointed box kinase 1)
- Fnip2 (folliculin interacting protein 2)
- Fxr1 (FMR1 autosomal homolog 1)
- Gabpa (GA binding protein transcription factor subunit alpha)
- Gnaq (G protein subunit alpha q)
- Gnptg (N-acetylglucosamine-1-phosphate transferase subunit gamma)
- Gria1 (glutamate ionotropic receptor AMPA type subunit 1)
- Hmgcs1 (3-hydroxy-3-methylglutaryl-CoA synthase 1)
- Hycc2 (hyccin PI4KA lipid kinase complex subunit 2)
- Jag2 (jagged canonical Notch ligand 2)
- Kcnc3 (potassium voltage-gated channel subfamily C member 3)
- Klf12 (KLF transcription factor 12)
- Larp4b (La ribonucleoprotein 4B)
- Ldha (lactate dehydrogenase A)
- Luzp1 (leucine zipper protein 1)
- Macrod2 (mono-ADP ribosylhydrolase 2)
- Mef2a (myocyte enhancer factor 2a)
- Mgat3 (beta-1,4-mannosyl-glycoprotein 4-beta-N-acetylglucosaminyltransferase)
- Mllt6 (MLLT6, PHD finger containing)
- Mxd4 (Max dimerization protein 4)
- Ndrg3 (NDRG family member 3)
- Npepps (aminopeptidase puromycin sensitive)
- Olr1 (oxidized low density lipoprotein receptor 1)
- Onecut2 (one cut homeobox 2)
- Osbpl8 (oxysterol binding protein-like 8)
- Otud4 (OTU deubiquitinase 4)
- Parm1 (prostate androgen-regulated mucin-like protein 1)
- Pcdh17 (protocadherin 17)
- Pdzd2 (PDZ domain containing 2)
- Prxl2b (peroxiredoxin like 2B)
- Psd3 (pleckstrin and Sec7 domain containing 3)
- Psip1 (PC4 and SRSF1 interacting protein 1)
- Ptbp2 (polypyrimidine tract binding protein 2)
- Ptprf (protein tyrosine phosphatase, receptor type, F)
- Rcc2 (regulator of chromosome condensation 2)
- Riox2 (ribosomal oxygenase 2)
- Rnf38 (ring finger protein 38)
- RP11-766F14.2
- Runx1t1 (RUNX1 partner transcriptional co-repressor 1)
- Sbno1 (strawberry notch homolog 1)
- Scn2a (sodium voltage-gated channel alpha subunit 2)
- Sec63 (SEC63 protein translocation regulator)
- Sh3pxd2a (SH3 and PX domains 2A)
- Sim1 (SIM bHLH transcription factor 1)
- Slc25a26 (solute carrier family 25 member 26)
- Slc8a2 (solute carrier family 8 member A2)
- Slitrk3 (SLIT and NTRK-like family, member 3)
- SOGA3
- St8sia2 (ST8 alpha-N-acetyl-neuraminide alpha-2,8-sialyltransferase 2)
- Stk24 (serine/threonine kinase 24)
- Strn (striatin)
- Syne2 (spectrin repeat containing nuclear envelope protein 2)
- Tent2 (terminal nucleotidyltransferase 2)
- Tet3 (tet methylcytosine dioxygenase 3)
- Tfdp2 (transcription factor Dp-2)
- Tgfbr3 (transforming growth factor beta receptor 3)
- Timm8a1 (translocase of inner mitochondrial membrane 8A1)
- Tmem151b (transmembrane protein 151B)
- Tmem198 (transmembrane protein 198)
- Tmem242 (transmembrane protein 242)
- Tmem65 (transmembrane protein 65)
- Tnfrsf4 (TNF receptor superfamily member 4)
- Trerf1 (transcriptional regulating factor 1)
- Trhde (thyrotropin-releasing hormone degrading enzyme)
- Trim13 (tripartite motif-containing 13)
- Ube2r2 (ubiquitin-conjugating enzyme E2R 2)
- Uchl5 (ubiquitin C-terminal hydrolase L5)
- Unc80 (unc-80 subunit of NALCN channel complex)
- Wdr82 (WD repeat domain 82)
- Xkr6 (XK related 6)
- Zbtb20 (zinc finger and BTB domain containing 20)
- Zc3h12c (zinc finger CCCH type containing 12C)
- Zfp496 (zinc finger protein 496)
